A KEGG organism pathway
Organism: Pseudodesulfovibrio thermohalotolerans (Prokaryotes > Bacteria > Thermodesulfobacteriota > Pseudodesulfovibrio)
Derived from the reference map by orthology, which does not show that the pathway is active here.
Only part of this genome's gene assignments is listed here.

Reactions:
- 5-Oxopentanoate <=> Glutarate. 5-Oxopentanoate + NAD+ + H2O <=> Glutarate + NADH + H+ (R02401, EC 1.2.1.20). Catalysed by succinate-semialdehyde dehydrogenase / glutarate-semialdehyde dehydrogenase: LF599_12985.
- L-Lysine <=> D-Lysine (R00460, EC 5.1.1.10). Catalysed by amino-acid racemase: LF599_12400.
- Enzyme N6-(dihydrolipoyl)lysine => Enzyme N6-(lipoyl)lysine. Enzyme N6-(dihydrolipoyl)lysine + NAD+ <=> Enzyme N6-(lipoyl)lysine + NADH + H+ (R07618, EC 1.8.1.4). Catalysed by dihydrolipoyl dehydrogenase: LF599_06270.
- Cadaverine => 5-Aminopentanal. Cadaverine + 2-Oxoglutarate <=> 5-Aminopentanal + L-Glutamate (R12214, EC 2.6.1.82). Catalysed by putrescine aminotransferase: LF599_12365.

This pathway is Lysine degradation - Pseudodesulfovibrio thermohalotolerans.
KEGG pathway pthe00310
Class: Metabolism > Amino acid metabolism
